IMP biosynthesis via salvage pathway in Conyzicola lurida

Class: Purine metabolism. Proteins placed by automatic annotation (unreviewed entries).

Sub-pathway: IMP from hypoxanthine
Step 1 of 1: hypoxanthine phosphoribosyltransferase (EC 2.4.2.8). Genes: HD599_003509 (A0A841AU36)
  IMP + diphosphate = hypoxanthine + 5-phospho-alpha-D-ribose 1-diphosphate [RHEA:17973]
  GMP + diphosphate = guanine + 5-phospho-alpha-D-ribose 1-diphosphate [RHEA:25424]
